A KEGG organism pathway
Organism: Corynebacterium glucuronolyticum (Prokaryotes > Bacteria > Actinomycetota > Corynebacterium)
Genes are placed on KEGG's reference pathway by orthology. The organism may not use every step.

Genes
* rpsA (I6J20_04280): 30S ribosomal protein S1 [K02945]
* rpsB (I6J20_02180): 30S ribosomal protein S2 [K02967]
* rpsC (I6J20_07450): 30S ribosomal protein S3 [K02982]
* rpsD (I6J20_07245): 30S ribosomal protein S4 [K02986]
* rpsE (I6J20_07315): 30S ribosomal protein S5 [K02988]
* rpsF (I6J20_10255): 30S ribosomal protein S6 [K02990]
* rpsG (I6J20_07535): 30S ribosomal protein S7 [K02992]
* rpsH (I6J20_07330): 30S ribosomal protein S8 [K02994]
* rpsI (I6J20_07165): 30S ribosomal protein S9 [K02996]
* rpsJ (I6J20_07485): 30S ribosomal protein S10 [K02946]
* rpsK (I6J20_07250): 30S ribosomal protein S11 [K02948]
* I6J20_07540: 30S ribosomal protein S12 [K02950]
* rpsM (I6J20_07255): 30S ribosomal protein S13 [K02952]
* rpsN (I6J20_05895): 30S ribosomal protein S14 [K02954]
* rpsO (I6J20_02405): 30S ribosomal protein S15 [K02956]
* rpsP (I6J20_02115): 30S ribosomal protein S16 [K02959]
* rpsQ (I6J20_07435): 30S ribosomal protein S17 [K02961]
* I6J20_05900: 30S ribosomal protein S18 [K02963]
* rpsS (I6J20_07460): 30S ribosomal protein S19 [K02965]
* rpsT (I6J20_00940): 30S ribosomal protein S20 [K02968]
* rplA (I6J20_07595): 50S ribosomal protein L1 [K02863]
* rplB (I6J20_07465): 50S ribosomal protein L2 [K02886]
* rplC (I6J20_07480): 50S ribosomal protein L3 [K02906]
* rplD (I6J20_07475): 50S ribosomal protein L4 [K02926]
* rplE (I6J20_07380): 50S ribosomal protein L5 [K02931]
* rplF (I6J20_07325): 50S ribosomal protein L6 [K02933]
* rplL (I6J20_07575): 50S ribosomal protein L7/L12 [K02935]
* rplI (I6J20_10265): 50S ribosomal protein L9 [K02939]
* rplJ (I6J20_07580): 50S ribosomal protein L10 [K02864]
* rplK (I6J20_07600): 50S ribosomal protein L11 [K02867]
* rplM (I6J20_07170): 50S ribosomal protein L13 [K02871]
* rplN (I6J20_07390): 50S ribosomal protein L14 [K02874]
* rplO (I6J20_07305): 50S ribosomal protein L15 [K02876]
* rplP (I6J20_07445): 50S ribosomal protein L16 [K02878]
* rplQ (I6J20_07235): 50S ribosomal protein L17 [K02879]
* rplR (I6J20_07320): 50S ribosomal protein L18 [K02881]
* rplS (I6J20_02135): 50S ribosomal protein L19 [K02884]
* rplT (I6J20_04200): 50S ribosomal protein L20 [K02887]
* rplU (I6J20_00850): 50S ribosomal protein L21 [K02888]
* rplV (I6J20_07455): 50S ribosomal protein L22 [K02890]
* rplW (I6J20_07470): 50S ribosomal protein L23 [K02892]
* rplX (I6J20_07385): 50S ribosomal protein L24 [K02895]
* I6J20_05715: 50S ribosomal protein L25/general stress protein Ctc [K02897]
* rpmA (I6J20_00855): 50S ribosomal protein L27 [K02899]
* rpmB (I6J20_05885): 50S ribosomal protein L28 [K02902]
* I6J20_07440: 50S ribosomal protein L29 [K02904]
* rpmD (I6J20_07310): 50S ribosomal protein L30 [K02907]
* I6J20_05880: type B 50S ribosomal protein L31 [K02909]
* rpmF (I6J20_05875): 50S ribosomal protein L32 [K02911]
* rpmG (I6J20_05890): 50S ribosomal protein L33 [K02913]
* rpmH (I6J20_10020): 50S ribosomal protein L34 [K02914]
* rpmI (I6J20_04205): 50S ribosomal protein L35 [K02916]
* ykgO (I6J20_00150): type B 50S ribosomal protein L36 [K02919]
* I6J20_00015: 16S ribosomal RNA [K01977]
* I6J20_04095: 16S ribosomal RNA [K01977]
* I6J20_10295: 23S ribosomal RNA [K01980]
* I6J20_00020: 23S ribosomal RNA [K01980]
* I6J20_06185: 23S ribosomal RNA [K01980]
* rrf (I6J20_00025): 5S ribosomal RNA [K01985]

Name of this pathway: Ribosome - Corynebacterium glucuronolyticum
KEGG pathway cglu03010
Class: Genetic Information Processing > Translation
